A KEGG organism pathway
Organism: Microvirga terrae (Prokaryotes > Bacteria > Alphaproteobacteria > Microvirga)
Genes are placed on KEGG's reference pathway by orthology. The organism may not use every step.
Only part of this genome's gene assignments is listed here.

## Reactions
* 1-Acyl-sn-glycerol 3-phosphate => Phosphatidate. Phosphatidate + CoA <=> 1-Acyl-sn-glycerol 3-phosphate + Acyl-CoA (R02241, EC 2.3.1.51). Catalysed by 1-acyl-sn-glycerol-3-phosphate acyltransferase: HPT29_002835.
* Glycerol => sn-Glycerol 3-phosphate. ATP + Glycerol <=> ADP + sn-Glycerol 3-phosphate (R00847, EC 2.7.1.30). Catalysed by glycerol kinase: glpK (HPT29_016395), glpK (HPT29_017680).
* Acyl phosphate + sn-Glycerol 3-phosphate => 1-Acyl-sn-glycerol 3-phosphate. Acyl phosphate + sn-Glycerol 3-phosphate <=> 1-Acyl-sn-glycerol 3-phosphate + Orthophosphate (R12241, EC 2.3.1.275). Catalysed by acyl phosphate:glycerol-3-phosphate acyltransferase: plsY (HPT29_012240).
* 1,2-Diacyl-sn-glycerol => 1,2-Diacyl-3-alpha-D-glucosyl-sn-glycerol. UDP-glucose + 1,2-Diacyl-sn-glycerol <=> UDP + 1,2-Diacyl-3-alpha-D-glucosyl-sn-glycerol (R10850, EC 2.4.1.337). Catalysed by 1,2-diacylglycerol 3-alpha-glucosyltransferase/glucuronosyltransferase: HPT29_008485.
* Glycerone => Glycerone phosphate. Phosphoenolpyruvate + Glycerone <=> Pyruvate + Glycerone phosphate (R01012, EC 2.7.1.121). Catalysed by phosphoenolpyruvate---glycerone phosphotransferase subunit DhaK: HPT29_026795; phosphoenolpyruvate---glycerone phosphotransferase subunit DhaL: HPT29_026800.
* D-Glyceraldehyde <=> D-Glycerate. D-Glyceraldehyde + NAD+ + H2O <=> D-Glycerate + NADH + H+ (R01752, EC 1.2.1.3). Catalysed by aldehyde dehydrogenase (NAD+): HPT29_016180.
* D-Glycerate => 2-Phospho-D-glycerate. D-Glycerate + ATP <=> 2-Phospho-D-glycerate + ADP (R08572, EC 2.7.1.165). Catalysed by glycerate 2-kinase: HPT29_006245.
* Glycerol <=> D-Glyceraldehyde. Glycerol + NADP+ <=> D-Glyceraldehyde + NADPH + H+ (R01041, EC 1.1.1.2). Catalysed by alcohol dehydrogenase (NADP+): HPT29_003515, HPT29_025040.
* Acyl-[acyl-carrier protein] => Acyl phosphate. Acyl-[acyl-carrier protein] + Orthophosphate <=> Acyl phosphate + Acyl-carrier protein (R12240, EC 2.3.1.274). Catalysed by phosphate acyltransferase: plsX (HPT29_012635).

The pathway described above: Glycerolipid metabolism - Microvirga terrae
KEGG pathway mtez00561
Class: Metabolism > Lipid metabolism
